A KEGG organism pathway
Organism: Lemur catta (Ring-tailed lemur) (Eukaryotes > Animals > Mammals > Primates)
Genes are placed on KEGG's reference pathway by orthology. The organism may not use every step.

[Genes]
DNTT (123649681): DNA nucleotidylexotransferase isoform X1 [K00977; EC 2.7.7.31]
CD38 (123637315): ADP-ribosyl cyclase/cyclic ADP-ribose hydrolase 1 [K01242; EC 3.2.2.6, 2.4.99.20]
MME (123630199): neprilysin [K01389; EC 3.4.24.11]
TNF (123631724): tumor necrosis factor [K03156]
CD55 (123626766): complement decay-accelerating factor isoform X1 [K04006]
123642571: CD59 glycoprotein-like [K04008]
CD59 (123642572): CD59 glycoprotein [K04008]
CR1 (123626890): complement receptor type 1 isoform X1 [K04011]
CR2 (123626891): complement receptor type 2 [K04012]
IL1A (123636470): interleukin-1 alpha [K04383]
IL1R1 (123637267): interleukin-1 receptor type 1 [K04386]
IL1R2 (123637265): interleukin-1 receptor type 2 isoform X1 [K04387]
CD14 (123637863): monocyte differentiation antigen CD14 [K04391]
IL1B (123637166): interleukin-1 beta [K04519]
IL3RA (123628072): interleukin-3 receptor subunit alpha isoform X1 [K04737]
IL6R (123634024): interleukin-6 receptor subunit alpha isoform X1 [K05055]
IL11RA (123646183): interleukin-11 receptor subunit alpha isoform X1 [K05056]
CSF3R (123635757): granulocyte colony-stimulating factor receptor isoform X1 [K05061]
123628075: granulocyte-macrophage colony-stimulating factor receptor subunit alpha-like isoform X1 [K05066]
IL5RA (123623052): interleukin-5 receptor subunit alpha isoform X1 [K05067]
IL2RA (123623027): interleukin-2 receptor subunit alpha isoform X1 [K05068]
IL4R (123632505): interleukin-4 receptor subunit alpha isoform X1 [K05071]
IL7R (123647965): interleukin-7 receptor subunit alpha isoform X1 [K05072]
IL9R (123631382): interleukin-9 receptor isoform X1 [K05073]
EPOR (123634704): erythropoietin receptor [K05079]
CSF1R (123638075): macrophage colony-stimulating factor 1 receptor [K05090; EC 2.7.10.1]
KIT (123624843): mast/stem cell growth factor receptor Kit isoform X1 [K05091; EC 2.7.10.1]
FLT3 (123648920): receptor-type tyrosine-protein kinase FLT3 [K05092; EC 2.7.10.1]
IL6 (123646908): interleukin-6 [K05405]
IL11 (123624701): interleukin 11 [K05417]
CSF3 (123620853): granulocyte colony-stimulating factor [K05423]
CSF2 (123637744): granulocyte-macrophage colony-stimulating factor [K05427]
IL5 (123637751): interleukin-5 [K05428]
IL4 (123637755): interleukin-4 isoform X1 [K05430]
IL7 (123644763): interleukin-7 isoform X1 [K05431]
EPO (123631644): erythropoietin isoform X1 [K05437]
CSF1 (123635010): macrophage colony-stimulating factor 1 isoform X1 [K05453]
KITLG (123639466): kit ligand isoform X1 [K05461]
CD44 (123642590): CD44 antigen isoform X1 [K06256]
123647627: platelet glycoprotein 4 [K06259]
123647628: platelet glycoprotein 4-like [K06259]
GP5 (123630406): platelet glycoprotein V [K06260]
GP1BA (123621241): platelet glycoprotein Ib alpha chain [K06261]
GP1BB (123626264): platelet glycoprotein Ib beta chain [K06262]
GP9 (123625645): platelet glycoprotein IX isoform X1 [K06263]
CD1D (123635146): antigen-presenting glycoprotein CD1d isoform X1 [K06448]
123635148: T-cell surface glycoprotein CD1b-like isoform X1 [K06448]
123635150: T-cell surface glycoprotein CD1b-like isoform X1 [K06448]
123635152: T-cell surface glycoprotein CD1b-like isoform X1 [K06448]
123635153: T-cell surface glycoprotein CD1b-like isoform X1 [K06448]
123635154: T-cell surface glycoprotein CD1e, membrane-associated-like isoform X1 [K06448]
CD2 (123635102): T-cell surface antigen CD2 isoform X1 [K06449]
CD3D (123641520): T-cell surface glycoprotein CD3 delta chain isoform X1 [K06450]
CD3E (123641521): T-cell surface glycoprotein CD3 epsilon chain isoform X1 [K06451]
CD3G (123641519): T-cell surface glycoprotein CD3 gamma chain [K06452]
CD4 (123640106): T-cell surface glycoprotein CD4 [K06454]
CD5 (123642776): T-cell surface glycoprotein CD5 [K06455]
CD8A (123637147): T-cell surface glycoprotein CD8 alpha chain isoform X1 [K06458]
CD8B (123637150): T-cell surface glycoprotein CD8 beta chain isoform X1 [K06459]
CD9 (123640136): CD9 antigen [K06460]
ITGAM (123632686): integrin alpha-M isoform X1 [K06461]
CD19 (123632520): B-lymphocyte antigen CD19 isoform X1 [K06465]
123642764: B-lymphocyte antigen CD20 [K06466]
CD22 (123624483): B-cell receptor CD22 isoform X1 [K06467]
FCER2 (123635397): low affinity immunoglobulin epsilon Fc receptor [K06468]
CD34 (123626896): hematopoietic progenitor cell antigen CD34 isoform X1 [K06474]
CD37 (123623833): leukocyte antigen CD37 [K06475]
ITGA2B (123621031): integrin alpha-IIb isoform X1 [K06476]
ITGA1 (123648588): integrin alpha-1 [K06480]
ITGA2 (123648225): integrin alpha-2 [K06481]
ITGA3 (123620728): integrin alpha-3 [K06482]
ITGA4 (123643670): integrin alpha-4 [K06483]
ITGA5 (123639686): integrin alpha-5 [K06484]
ITGA6 (123643937): integrin alpha-6 isoform X1 [K06485]
ITGB3 (123620572): integrin beta-3 isoform X1 [K06493]
FCGR1A (123633892): high affinity immunoglobulin gamma Fc receptor I isoform X1 [K06498]
TFRC (123630443): transferrin receptor protein 1 isoform X1 [K06503]
123631796: mamu class II histocompatibility antigen, DR alpha chain [K06752]
123631797: HLA class II histocompatibility antigen, DRB1 beta chain-like [K06752]
123631798: HLA class II histocompatibility antigen, DQ alpha 2 chain [K06752]
123631799: HLA class II histocompatibility antigen, DQ beta 1 chain-like [K06752]
123631804: HLA class II histocompatibility antigen, DO beta chain isoform X1 [K06752]
123631807: HLA class II histocompatibility antigen, DM beta chain [K06752]
123631808: HLA class II histocompatibility antigen, DM alpha chain isoform X1 [K06752]
123631809: HLA class II histocompatibility antigen, DO alpha chain isoform X1 [K06752]
123631812: HLA class II histocompatibility antigen, DP alpha 1 chain isoform X1 [K06752]
123631813: HLA class II histocompatibility antigen, DP beta 1 chain-like isoform X1 [K06752]
123631814: HLA class II histocompatibility antigen, DP beta 1 chain [K06752]
THPO (123630336): thrombopoietin isoform X1 [K06854]
123643379: LOW QUALITY PROTEIN: uncharacterized protein LOC123643379 [K06856]
123643441: immunoglobulin gamma-1 heavy chain-like [K06856]
123643449: immunoglobulin delta heavy chain-like [K06856]
123643456: immunoglobulin epsilon heavy chain-like [K06856]
123643464: uncharacterized protein LOC123643464 [K06856]
ANPEP (123645134): aminopeptidase N [K11140; EC 3.4.11.2]

The pathway described above: Hematopoietic cell lineage - Lemur catta (Ring-tailed lemur)
KEGG pathway lcat04640
Class: Organismal Systems > Immune system
